Organism: Allobacillus halotolerans BCRC 17939, genome GCF_028743495.1 (Bacilli); 6 of 20 orthologous groups of one pathway present.

- PurB, Adenylosuccinate lyase (COG0015; EC 4.3.2.2): PT602_RS00135 (WP_216687419.1, 431 aa)
  (1) N(6)-(1,2-dicarboxyethyl)-AMP = fumarate + AMP. (2) (2S)-2-[5-amino-1-(5-phospho-beta-D-ribosyl)imidazole-4-carboxamido]succinate = 5-amino-1-(5-phospho-beta-D-ribosyl)imidazole-4-carboxamide + fumarate
- PurH, Phosphoribosylaminoimidazolecarboxamide formyltransferase (AICAR transformylase) (COG0138; EC 2.1.2.3): PT602_RS00140 (WP_216687446.1, 508 aa)
  (6R)-10-formyltetrahydrofolate + 5-amino-1-(5-phospho-beta-D-ribosyl)imidazole-4-carboxamide = 5-formamido-1-(5-phospho-D-ribosyl)imidazole-4-carboxamide + (6S)-5,6,7,8-tetrahydrofolate
- PurA, Adenylosuccinate synthase (COG0104; EC 6.3.4.4): PT602_RS12980 (WP_216686796.1, 427 aa)
  IMP + L-aspartate + GTP = N(6)-(1,2-dicarboxyethyl)-AMP + GDP + phosphate + 2 H(+)
- GuaB, IMP dehydrogenase/GMP reductase (COG0516; EC 1.1.1.205): PT602_RS00520 (WP_216687209.1, 326 aa), PT602_RS07235 (WP_216686570.1, 487 aa)
  IMP + NAD(+) + H2O = XMP + NADH + H(+)
- GuaA1, GMP synthase, glutamine amidotransferase domain (COG0518; EC 6.3.5.2): PT602_RS07215 (WP_216686566.1, 505 aa), PT602_RS07230 (WP_216686569.1, 512 aa)
  XMP + L-glutamine + ATP + H2O = GMP + L-glutamate + AMP + diphosphate + 2 H(+)
- GuaA2, GMP synthase, PP-ATPase domain/subunit (COG0519; EC 6.3.5.2): PT602_RS07215 (WP_216686566.1, 505 aa), PT602_RS07230 (WP_216686569.1, 512 aa)
  XMP + L-glutamine + ATP + H2O = GMP + L-glutamate + AMP + diphosphate + 2 H(+)
Not found in this genome: PurF (COG0034), PurD (COG0151), PurN (COG0299), PurT (COG0027), PurU (COG0788), PurL1 (COG0046), PurL2 (COG0047), PurS (COG1828), PurM (COG0150), PurK (COG0026), PurE (COG0041), PurC (COG0152), PurP (COG1759), PurO (COG3363)

Pathway or system: Purine biosynthesis.
